L-valine degradation in Yoonia tamlensis

Class: Amino-acid degradation. Proteins placed by automatic annotation (unreviewed entries).

Member: 3-hydroxyisobutyrate dehydrogenase (EC 1.1.1.31). Genes: SAMN04488005_3241 (A0A1I6I2A1)
  3-hydroxy-2-methylpropanoate + NAD(+) = 2-methyl-3-oxopropanoate + NADH + H(+) [RHEA:17681]
